# Fatty acid biosynthesis - Sulfuracidifex tepidarius
KEGG pathway step00061
Organism: Sulfuracidifex tepidarius (Prokaryotes > Archaea > Thermoproteota > Sulfuracidifex)
The steps and any description are KEGG's general ones. This genome's genes are matched to them by orthology.
Class: Metabolism > Lipid metabolism

[Reactions]
* Acetoacetyl-[acp] <=> (3R)-3-Hydroxybutanoyl-[acyl-carrier protein]. (3R)-3-Hydroxybutanoyl-[acyl-carrier protein] + NADP+ <=> Acetoacetyl-[acp] + NADPH + H+ (R04533, EC 1.1.1.100). Catalysed by 3-oxoacyl-[acyl-carrier protein] reductase: IC006_0773, IC006_1187, IC006_2706.
* 3-Oxohexanoyl-[acp] <=> (3R)-3-Hydroxyhexanoyl-[acyl-carrier protein]. (3R)-3-Hydroxyhexanoyl-[acyl-carrier protein] + NADP+ <=> 3-Oxohexanoyl-[acp] + NADPH + H+ (R04953, EC 1.1.1.100). Catalysed by 3-oxoacyl-[acyl-carrier protein] reductase: IC006_0773, IC006_1187, IC006_2706.
* 3-Oxooctanoyl-[acp] <=> (3R)-3-Hydroxyoctanoyl-[acyl-carrier protein]. (3R)-3-Hydroxyoctanoyl-[acyl-carrier protein] + NADP+ <=> 3-Oxooctanoyl-[acp] + NADPH + H+ (R04536, EC 1.1.1.100). Catalysed by 3-oxoacyl-[acyl-carrier protein] reductase: IC006_0773, IC006_1187, IC006_2706.
* 3-Oxodecanoyl-[acp] <=> (3R)-3-Hydroxydecanoyl-[acyl-carrier protein]. (3R)-3-Hydroxydecanoyl-[acyl-carrier protein] + NADP+ <=> 3-Oxodecanoyl-[acp] + NADPH (R04534, EC 1.1.1.100). Catalysed by 3-oxoacyl-[acyl-carrier protein] reductase: IC006_0773, IC006_1187, IC006_2706.
* 3-Oxododecanoyl-[acp] <=> (3R)-3-Hydroxydodecanoyl-[acyl-carrier protein]. (3R)-3-Hydroxydodecanoyl-[acyl-carrier protein] + NADP+ <=> 3-Oxododecanoyl-[acp] + NADPH + H+ (R04964, EC 1.1.1.100). Catalysed by 3-oxoacyl-[acyl-carrier protein] reductase: IC006_0773, IC006_1187, IC006_2706.
* 3-Oxotetradecanoyl-[acp] <=> (3R)-3-Hydroxytetradecanoyl-[acyl-carrier protein]. (3R)-3-Hydroxytetradecanoyl-[acyl-carrier protein] + NADP+ <=> 3-Oxotetradecanoyl-[acp] + NADPH + H+ (R04566, EC 1.1.1.100). Catalysed by 3-oxoacyl-[acyl-carrier protein] reductase: IC006_0773, IC006_1187, IC006_2706.
* 3-Oxohexadecanoyl-[acp] <=> (3R)-3-Hydroxypalmitoyl-[acyl-carrier protein]. (3R)-3-Hydroxypalmitoyl-[acyl-carrier protein] + NADP+ <=> 3-Oxohexadecanoyl-[acp] + NADPH + H+ (R04543, EC 1.1.1.100). Catalysed by 3-oxoacyl-[acyl-carrier protein] reductase: IC006_0773, IC006_1187, IC006_2706.
* Hexadecanoic acid => Palmitoyl-CoA. ATP + Hexadecanoic acid + CoA <=> AMP + Palmitoyl-CoA + Diphosphate (R01280, EC 6.2.1.3). Catalysed by long-chain-fatty-acid---CoA ligase: IC006_1229.
* 3-Oxoacyl-[acyl-carrier protein] <=> (3R)-3-Hydroxyacyl-[acyl-carrier protein]. (3R)-3-Hydroxyacyl-[acyl-carrier protein] + NADP+ <=> 3-Oxoacyl-[acyl-carrier protein] + NADPH + H+ (R02767, EC 1.1.1.100). Catalysed by 3-oxoacyl-[acyl-carrier protein] reductase: IC006_0773, IC006_1187, IC006_2706.
* 3-Oxostearoyl-[acp] <=> (3R)-3-Hydroxyoctadecanoyl-[acyl-carrier protein]. 3-Oxostearoyl-[acp] + NADPH + H+ <=> (3R)-3-Hydroxyoctadecanoyl-[acyl-carrier protein] + NADP+ (R07763, EC 1.1.1.100). Catalysed by 3-oxoacyl-[acyl-carrier protein] reductase: IC006_0773, IC006_1187, IC006_2706.
* Long-chain fatty acid => Long-chain acyl-CoA. ATP + Long-chain fatty acid + CoA <=> AMP + Diphosphate + Long-chain acyl-CoA (R00390, EC 6.2.1.3). Catalysed by long-chain-fatty-acid---CoA ligase: IC006_1229.

[Modules complete in this genome]
* beta-Oxidation, acyl-CoA synthesis (M00086)
